Secondary metabolism > terpenoids > terpene biosynthesis > triterpenoid synthase
Trochodendron aralioides, MapMan bin assignment (PLAZA 5.0)

Identifier: 9.1.4.3
Parent bin: Secondary metabolism > terpenoids > terpene biosynthesis

Genes assigned to this bin (13):
- TAR362G1023
- TAR383G0273
- TAR383G0405
- TAR383G0522
- TAR383G0699
- TAR383G0779
- TAR383G0917
- TAR383G0942
- TAR625G0305
- TAR626G0002
- TAR626G0420
- TAR626G0520
- TAR636G2936
